Fatty Acid Degradation in Loktanella rosea DSM 29591
Subsystem of EMBL GEMs Loktanella rosea DSM 29591, a genome-scale metabolic model of Loktanella rosea DSM 29591. It holds 3 reactions and 5 genes.
The model file names no subsystems; reactions are grouped by the subsystem or pathway that their identifiers have in BiGG, VMH, KEGG or MetaCyc, so a group may be only a fragment of its pathway.

1. Acyl-CoA dehydrogenase (butanoyl-CoA), EC 1.3.99.2
   Crotonoyl-CoA + H+ + Nicotinamide adenine dinucleotide - reduced → Butanoyl-CoA + Nicotinamide adenine dinucleotide  (cytosol)
   Genes: WP_076658186.1 or WP_076660910.1

2. Acyl-CoA dehydrogenase (hexanoyl-CoA), EC 1.3.1.44
   H+ + Trans-Hex-2-enoyl-CoA + Nicotinamide adenine dinucleotide - reduced → Hexanoyl-CoA (n-C6:0CoA) + Nicotinamide adenine dinucleotide  (cytosol)
   Genes: WP_076658186.1

3. Fatty acid  CoA ligase  tetradecanoate
   ATP + Coenzyme A + Tetradecanoate (n-C14:0) → AMP + Diphosphate + Tetradecanoyl-CoA (n-C14:0CoA)  (cytosol)
   Genes: WP_076658966.1 or WP_076660737.1 or WP_084190702.1

Genes: WP_076658186.1, WP_076660910.1, WP_076658966.1, WP_076660737.1, WP_084190702.1